Benzoxazinoid biosynthesis in uncultured Sulfuricurvum sp. RIFRC-1
Subsystem of Path2Models BMID000000142380, a genome-scale metabolic model of uncultured Sulfuricurvum sp. RIFRC-1. It holds 1 reaction and 1 gene.
The model assigns no subsystems; reactions are grouped by the KEGG pathway of their KEGG reaction, so a group may be only a fragment of its pathway. Arrows are two-way because the pipeline did not curate directions.

- indole + D-glyceraldehyde 3-phosphate <-> (1S,2R)-1-C-(indol-3-yl)glycerol 3-phosphate(2-) in the intracellular. (1S,2R)-1-C-(indol-3-yl)glycerol 3-phosphate D-glyceraldehyde-3-phosphate-lyase (EC 4.1.2.8, 4.2.1.20), encoded by B649_09360.